5-phospho-alpha-D-ribose 1-diphosphate biosynthesis in Nocardia panacis

Class: Metabolic intermediate biosynthesis. Proteins placed by automatic annotation (unreviewed entries).

Sub-pathway: 5-phospho-alpha-D-ribose 1-diphosphate from D-ribose 5-phosphate (route I)
Step 1 of 1: ribose-phosphate diphosphokinase (EC 2.7.6.1). Genes: prs (D5S18_08275, A0A3A4KID4)
  D-ribose 5-phosphate + ATP = 5-phospho-alpha-D-ribose 1-diphosphate + AMP + H(+) [RHEA:15609]
